Organism: Pedobacter hartonius. Proteins placed by automatic annotation (unreviewed entries).

Sub-pathway: UDP-alpha-D-glucuronate from UDP-alpha-D-glucose
Step 1 of 1: UDP-glucose 6-dehydrogenase (EC 1.1.1.22). Genes: SAMN05443550_105322 (A0A1H4EB27)
  UDP-alpha-D-glucose + 2 NAD(+) + H2O = UDP-alpha-D-glucuronate + 2 NADH + 3 H(+) [RHEA:23596]

Pathway: UDP-alpha-D-glucuronate biosynthesis (nucleotide-sugar biosynthesis) in Pedobacter hartonius.
